Pathway: Glycerolipid metabolism - Tissierella sp. MB52-C2
KEGG pathway tiz00561
Organism: Tissierella sp. MB52-C2 (Prokaryotes > Bacteria > other Bacillota > Tissierella)
Derived from the reference map by orthology, which does not show that the pathway is active here.
Class: Metabolism > Lipid metabolism

Reactions
- 1-Acyl-sn-glycerol 3-phosphate => Phosphatidate. Phosphatidate + CoA <=> 1-Acyl-sn-glycerol 3-phosphate + Acyl-CoA (R02241, EC 2.3.1.51). Catalysed by 1-acyl-sn-glycerol-3-phosphate acyltransferase: RBU61_07475.
- Glycerol => sn-Glycerol 3-phosphate. ATP + Glycerol <=> ADP + sn-Glycerol 3-phosphate (R00847, EC 2.7.1.30). Catalysed by glycerol kinase: glpK (RBU61_10185).
- Acyl phosphate + sn-Glycerol 3-phosphate => 1-Acyl-sn-glycerol 3-phosphate. Acyl phosphate + sn-Glycerol 3-phosphate <=> 1-Acyl-sn-glycerol 3-phosphate + Orthophosphate (R12241, EC 2.3.1.275). Catalysed by acyl phosphate:glycerol-3-phosphate acyltransferase: RBU61_00060, plsY (RBU61_09080), RBU61_19385.
- 1,2-Diacyl-sn-glycerol => Phosphatidate. ATP + 1,2-Diacyl-sn-glycerol <=> ADP + Phosphatidate (R02240, EC 2.7.1.107). Catalysed by diacylglycerol kinase (ATP): RBU61_11085; diacylglycerol kinase (ATP): RBU61_09385.
- 1,2-Diacyl-sn-glycerol => 3-D-Glucosyl-1,2-diacylglycerol. UDP-glucose + 1,2-Diacyl-sn-glycerol <=> UDP + 3-D-Glucosyl-1,2-diacylglycerol (R02689, EC 2.4.1.315). Catalysed by processive 1,2-diacylglycerol beta-glucosyltransferase: RBU61_14460.
- 3-D-Glucosyl-1,2-diacylglycerol => Diglucosyldiacylglycerol. 3-D-Glucosyl-1,2-diacylglycerol + UDP-glucose <=> Diglucosyldiacylglycerol + UDP (R04377, EC 2.4.1.315). Catalysed by processive 1,2-diacylglycerol beta-glucosyltransferase: RBU61_14460.
- Diglucosyldiacylglycerol => Glycerophosphoglycoglycerolipid. Phosphatidylglycerol + Diglucosyldiacylglycerol <=> 1,2-Diacyl-sn-glycerol + Glycerophosphoglycoglycerolipid (R05081, EC 2.7.8.20). Catalysed by lipoteichoic acid synthase: RBU61_12465, RBU61_15620.
- alpha-Kojibiosyldiacylglycerol => Glycerophosphoglycoglycerolipid. Phosphatidylglycerol + alpha-Kojibiosyldiacylglycerol <=> 1,2-Diacyl-sn-glycerol + Glycerophosphoglycoglycerolipid (R10849, EC 2.7.8.20). Catalysed by lipoteichoic acid synthase: RBU61_12465, RBU61_15620.
- Glycerol <=> Glycerone. Glycerol + NAD+ <=> Glycerone + NADH + H+ (R01034, EC 1.1.1.6). Catalysed by glycerol dehydrogenase: RBU61_14570.
- D-Glyceraldehyde <=> D-Glycerate. D-Glyceraldehyde + NAD+ + H2O <=> D-Glycerate + NADH + H+ (R01752, EC 1.2.1.3). Catalysed by aldehyde dehydrogenase (NAD+): RBU61_00395.
- Acyl-[acyl-carrier protein] => Acyl phosphate. Acyl-[acyl-carrier protein] + Orthophosphate <=> Acyl phosphate + Acyl-carrier protein (R12240, EC 2.3.1.274). Catalysed by phosphate acyltransferase: plsX (RBU61_08635).
